One subsystem of Gut microbiome atlas model msp_2090, a genome-scale metabolic model of unclassified Prevotella (metagenomic species pangenome msp_2090): 19 reactions.
The model file names no subsystems; reactions are grouped by the subsystem or pathway that their identifiers have in BiGG, VMH, KEGG or MetaCyc, so a group may be only a fragment of its pathway.

reaction | equation | compartment | EC | gene rule | PMID
Cytidine-5'-monophosphate phosphohydrolase | H2O + CMP → Phosphate + H+ + Cytidine | cytosol | 3.1.3.5, 3.1.3.5 | - | -
Cytidine aminohydrolase | H2O + H+ + Cytidine → NH3 + Uridine | cytosol | 3.5.4.5 | - | -
Uridine:orthophosphate ribosyltransferase | Phosphate + H+ + Uridine ⇌ Uracil + Ribose 1-phosphate | cytosol | 2.4.2.2, 2.4.2.3 | - | -
deoxyuridine:orthophosphate 2-deoxy-D-ribosyltransferase | Phosphate + H+ + Deoxyuridine ⇌ Uracil + deoxyribose-1-phosphate | cytosol | 2.4.2.1, 2.4.2.4, 2.4.2.23, 2.4.2.2 | - | -
dGTP:uridine 5'-phosphotransferase | dGTP + Uridine → UMP + dGDP | cytosol | 2.7.1.48 | - | -
ATP:nucleoside-phosphate phosphotransferase | ATP + UMP ⇌ ADP + UDP | cytosol | 2.7.4.4, 2.7.4.14, 2.7.4.22, 2.7.4.- | - | -
Uridine 5'-monophosphate phosphohydrolase | H2O + UMP → Phosphate + H+ + Uridine | cytosol | 3.1.3.5, 3.1.3.5 | - | -
Orotidine-5'-phosphate carboxy-lyase | H+ + Orotidylic acid ⇌ CO2 + UMP | cytosol | 4.1.1.23 | - | -
ATP:CMP phosphotransferase | ATP + CMP ⇌ ADP + CDP | cytosol | 2.7.4.14 | - | -
UTP:ammonia ligase(ADP-forming) | H2O + ATP + L-Glutamine + UTP → ADP + Phosphate + L-Glutamate + CTP + 2 H+ | cytosol | 6.3.4.2 | - | -
Carbon-dioxide:L-glutamine amido-ligase (ADP-forming, | H2O + 2 ATP + L-Glutamine + H2CO3 → 2 ADP + Phosphate + L-Glutamate + H+ + Carbamoylphosphate | cytosol | 6.3.5.5 | - | -
Carbamoyl-phosphate:L-aspartate carbamoyltransferase | L-Aspartate + Carbamoylphosphate → Phosphate + 2 H+ + N-Carbamoyl-L-aspartate | cytosol | 2.1.3.2 | - | -
Orotidine-5'-phosphate:pyrophosphate phosphoribosyltransferase | PRPP + Orotate → PPi + Orotidylic acid | cytosol | 2.4.2.10 | - | -
ATP:dTMP phosphotransferase | ATP + dTMP ⇌ ADP + dTDP | cytosol | 2.7.4.12, 2.7.4.9 | - | -
dUTP nucleotidohydrolase | H2O + dUTP → PPi + dUMP | cytosol | 3.6.1.19, 3.6.1.23 | - | -
5'-nucleotidase (dUMP) | H2O + dUMP → Phosphate + H+ + Deoxyuridine | cytosol | 3.1.3.5, 3.1.3.5 | - | -
ATP:deoxyuridine 5'-phosphotransferase | ATP + Deoxyuridine → ADP + dUMP | cytosol | 2.7.1.21 | - | -
Deoxycytidine aminohydrolase | H2O + H+ + Deoxycytidine → NH3 + Deoxyuridine | cytosol | 3.5.4.14, 3.5.4.5 | - | -
TRDR | NADP + trdrd → NADPH + H+ + trdox | cytosol | 1.6.4.5, 1.8.1.9 | - | -

Subsystem: Pyrimidine metabolism